pyridoxal 5'-phosphate salvage II (plants)

Organism: Humulus lupulus
Source: HopCyc enzyme list, placed on PMN pathways by enzyme name (computationally predicted pathway/genome database)

Reactions in order:
1. pyridoxine 5'-phosphate + H2O => pyridoxine + phosphate (EC 3.1.3.74; RXN-14181; location: periplasm (sensu Gram-negative Bacteria))
   no enzyme is linked to this step in the database
   follows step 2
2. ATP + pyridoxine => H+ + ADP + pyridoxine 5'-phosphate (EC 2.7.1.35; PNKIN-RXN)
   no enzyme is linked to this step in the database
   follows step 3, 4
3. dioxygen + pyridoxine 5'-phosphate => hydrogen peroxide + pyridoxal 5'-phosphate (EC 1.4.3.5; PNPOXI-RXN)
   enzyme: pyridoxine 5'-phosphate oxidase, encoded by 001038F.G8, 005226F.G2, 001020F.G26
   follows step 4, 5
4. H+ + NADPH + pyridoxal <=> NADP+ + pyridoxine (EC 1.1.1.65; PYRIDOXINE-4-DEHYDROGENASE-RXN)
   enzyme: pyridoxine 4-dehydrogenase, encoded by 002949F.G31, 000802F.G3, 000924F.G19, 001492F.G3
   follows step 5
5. pyridoxal + ATP => pyridoxal 5'-phosphate + H+ + ADP (EC 2.7.1.35; PYRIDOXKIN-RXN)
   no enzyme is linked to this step in the database
   follows step 9, 3
6. pyridoxamine 5'-phosphate + H2O => pyridoxamine + phosphate (EC 3.1.3.74; RXN-14046)
   no enzyme is linked to this step in the database
   follows step 8, 7
7. ATP + pyridoxamine => H+ + ADP + pyridoxamine 5'-phosphate (EC 2.7.1.35; PYRAMKIN-RXN)
   no enzyme is linked to this step in the database
   follows step 8
8. dioxygen + H2O + pyridoxamine 5'-phosphate => ammonium + hydrogen peroxide + pyridoxal 5'-phosphate (EC 1.4.3.5; PMPOXI-RXN)
   enzyme: pyridoxamine 5'-phosphate oxidase, encoded by 001038F.G8, 005226F.G2, 001020F.G26
   follows step 6
9. pyridoxal 5'-phosphate + H2O => pyridoxal + phosphate (EC 3.1.3.74; 3.1.3.74-RXN; location: periplasm (sensu Gram-negative Bacteria), cytosol)
   enzyme: pyridoxal phosphatase, encoded by 001161F.G11, 003335F.G15
   follows step 5, 3

Genes (9): 001038F.G8, 005226F.G2, 001020F.G26, 002949F.G31, 000802F.G3, 000924F.G19, 001492F.G3, 001161F.G11, 003335F.G15

Identifier: PWY-7204
Synonyms: vitamin B6 salvage (plants)
Pathway class: Vitamin B6 Biosynthesis
Evidence in the reference record: computational

Summary (from the reference record of this pathway):
Vitamin B6 is a group term for pyridoxal (PL), pyridoxine (PN), pyridoxamine (PM) and their 5'-phosphorylated derivatives pyridoxal 5'-phosphate (PLP), pyridoxine 5'-phosphate (PNP) and pyridoxamine 5'-phosphate (PMP) which are also referred to as vitamers. Plants, fungi and bacteria possess the biosynthetic capability to produce vitamin B6 via a de novo PLP biosynthesis [PMID 17822383] however auxotrophic organisms such as mammalians require the external uptake of the non-phosphorylated vitamers which are then being converted to PLP in the intracellular vitamin B6 salvage pathway [PMID 15483325]. Pyridoxal 5'-phosphate is considered the active form of vitamin B6 and is involved as essential cofactor in amino acid biosynthetic pathways [PMID 7840669] [PMID 11402193] [PMID 11344332] and a diversity of other enzymatic reactions [PMID 17512961] [PMID 19145213]. In plants, PLP is known as cofactor of various key enzymes which play a role in ethylene biosynthesis [PMID 10557240], chlorophyll and tetrapyrrole synthesis [PMID 12767809], de novo sphingolipid biosynthesis [PMID 11171191] and carbohydrate metabolism [PMID 6778873]. Moreover, vitamers have been shown to have antioxidant properties impeding the formation of reactive oxygen species (ROS) and are considered to be involved in stress response pathways [PMID 10687384] [PMID 17227548] [PMID 19903353] [PMID 19145213]. The vitamin B6 salvage pathway for plants is very similar to the bacterial variant (see pyridoxal 5'-phosphate salvage I). Three enzymes from plants catalyzing main reactions in the salvage pathway have been characterized so far. The non-phophorylated vitamers PL, PN, and PM are phosphorylated to PLP, PNP, and PMP through pyridoxal kinase(s). So far the phosphorylation of pyridoxal to pyridoxal 5'-phosphate has been demonstrated in wheat and Arabidopsis. Although not tested as substrates in these experiments it is expected that the pyridoxal kinase works likewise with pyridoxine and pyridoxamine [PMID 12244454] [PMID 15499907]. The reverse reactions catalyzed by phosphatases have been suggested based on homologues of microbial and animal genes that exist in plant genomes but no enzymes have been reported yet. The formed phosphorylated vitamers, i.e. pyridoxine 5'-phosphate and pyridoxamine 5'-phosphate are converted to pyridoxal 5'-phosphate by the catalytic action of pyridoxine/pyrimidine 5'-phosphate oxidases [PMID 17224143] [PMID 7138019]. In addition, a pyridoxal reductase from Arabidopsis has been purified that catalyzes the NADPH-dependent reduction of pyridoxal to pyridoxine [PMID 21533842]. Hence, it appears that plants, with the vitamin B6 salvage pathway, maintain pools of the various vitamers and possess the ability to generate and recycle non-phosphorylated and phosphorylated forms which upon demand generate the active vitamin B6 pyridoxal 5'-phosphate.
